Lipoprotein biosynthesis (N-acyl transfer) in Deinococcus reticulitermitis

Class: Protein modification. Proteins placed by automatic annotation (unreviewed entries).

Member: apolipoprotein N-acyltransferase (EC 2.3.1.269). Genes: lnt (SAMN04488058_11224, A0A1H7A9P7), lnt (SAMN04488058_1236, A0A1H7C5L2)
  N-terminal S-1,2-diacyl-sn-glyceryl-L-cysteinyl-[lipoprotein] + a glycerophospholipid = N-acyl-S-1,2-diacyl-sn-glyceryl-L-cysteinyl-[lipoprotein] + a 2-acyl-sn-glycero-3-phospholipid + H(+) [RHEA:48228]
